A KEGG organism pathway
Organism: Spiroplasma sp. NBRC 100390 (Prokaryotes > Bacteria > Mycoplasmatota > Spiroplasma)
Projected from a reference pathway through KEGG orthologs, so not all of it need apply to this organism.

Genes
- ssbA (S100390_v1c00230): single-strand DNA-binding protein [K03111]
- S100390_v1c04300: single-stranded DNA-binding protein [K03111]
- recO (S100390_v1c03410): DNA repair protein recO [K03584]
- recR (S100390_v1c00080): recombination protein RecR [K06187]
- recA (S100390_v1c05280): recombinase A [K03553]
- polA (S100390_v1c10290): DNA polymerase I [K02335; EC 2.7.7.7]
- ruvA (S100390_v1c06040): Holliday junction ATP-dependent DNA helicase RuvA [K03550]
- ruvB (S100390_v1c06030): Holliday junction DNA helicase RuvB [K03551; EC 5.6.2.4]
- recD (S100390_v1c04400): exodeoxyribonuclease V alpha subunit [K03581; EC 3.1.11.5]
- dnaE (S100390_v1c08390): DNA polymerase III subunit alpha [K02337; EC 2.7.7.7]
- polC (S100390_v1c03390): DNA polymerase III subunit alpha (PolC) [K03763; EC 2.7.7.7]
- dnaN (S100390_v1c00020): DNA polymerase III subunit beta [K02338; EC 2.7.7.7]
- dnaX (S100390_v1c00070): DNA polymerase III subunits gamma and tau [K02343; EC 2.7.7.7]
- holA (S100390_v1c01080): DNA polymerase III subunit delta [K02340; EC 2.7.7.7]
- holB (S100390_v1c00100): DNA polymerase III subunit delta' [K02341; EC 2.7.7.7]

Name of this pathway: Homologous recombination - Spiroplasma sp. NBRC 100390
KEGG pathway sprn03440
Class: Genetic Information Processing > Replication and repair
